Organism: Sus scrofa

Ligands in cell-cell communication lists:
EFNA4: listed by ConnectomeDB2025; inferred from the human pair; PMID 22568954
EFNB1: listed by ConnectomeDB2025; inferred from the human pair; PMID 22568954, 28408722
EFNB2: listed by ConnectomeDB2025; inferred from the human pair; PMID 12051776, 16357318, 22568954, 24348920, 7534404, 9718367
EFNB3: listed by ConnectomeDB2025; inferred from the human pair; PMID 22568954, 8755474
EPO (Erythropoietin): listed by ConnectomeDB2025; inferred from the human pair; PMID 26481148

Receptor: EPHB4